One subsystem of AGORA2 Rhodococcus equi 103S, a genome-scale metabolic model of Rhodococcus equi 103S, version 2.01: 3 reactions and 3 genes.

- H+ + Mg-Protoporphyrin IX 13-monomethyl ester + NADPH + O2 -> H2O + 13(1)-Hydroxy-Mg-protoporphyrin IX 13-monomethyl ester + NADP+ in the cytosol. magnesium-protoporphyrin-IX 13-monomethyl ester,NADPH:oxygen oxidoreductase (hydroxylating), encoded by WP_013415331.1 or WP_049799574.1 or WP_005514427.1. MetaNetX MNXR83411.
- H+ + 13(1)-Hydroxy-Mg-protoporphyrin IX 13-monomethyl ester + NADPH + O2 -> 2 H2O + NADP+ + 13(1)-Oxo-Mg-protoporphyrin IX 13-monomethyl ester in the cytosol. magnesium-protoporphyrin-IX 13-monomethyl ester,NADPH:oxygen oxidoreductase (hydroxylating), encoded by WP_005514427.1 or WP_013415331.1 or WP_049799574.1. MetaNetX MNXR71165.
- H+ + NADPH + O2 + 13(1)-Oxo-Mg-protoporphyrin IX 13-monomethyl ester -> Divinylprotochlorophyllide + 2 H2O + NADP+ in the cytosol. magnesium-protoporphyrin-IX 13-monomethyl ester,NADPH:oxygen oxidoreductase (hydroxylating), encoded by WP_005514427.1 or WP_049799574.1 or WP_013415331.1. MetaNetX MNXR83413.

Subsystem: Porphyrin and chlorophyll metabolism